A KEGG organism pathway
Organism: Adhaeretor mobilis (Prokaryotes > Bacteria > Planctomycetota > Adhaeretor)
Derived from the reference map by orthology, which does not show that the pathway is active here.

## Genes
  mfd (HG15A2_07250): Transcription-repair-coupling factor [K03723; EC 5.6.2.4]
  uvrA_1 (HG15A2_00320): UvrABC system protein A [K03701]
  uvrA_3 (HG15A2_13520): UvrABC system protein A [K03701]
  uvrB (HG15A2_30730): UvrABC system protein B [K03702]
  uvrC (HG15A2_13600): UvrABC system protein C [K03703]
  pcrA_2 (HG15A2_23160): ATP-dependent DNA helicase PcrA [K03657; EC 5.6.2.4]
  polA (HG15A2_30020): DNA polymerase I [K02335; EC 2.7.7.7]
  ligA (HG15A2_13500): DNA ligase [K01972; EC 6.5.1.2]

Name of this pathway: Nucleotide excision repair - Adhaeretor mobilis
KEGG pathway amob03420
Class: Genetic Information Processing > Replication and repair

Nucleotide excision repair (NER) is a mechanism to recognize and repair bulky DNA damage caused by compounds, environmental carcinogens, and exposure to UV-light. In humans hereditary defects in the NER pathway are linked to at least three diseases: xeroderma pigmentosum (XP), Cockayne syndrome (CS), and trichothiodystrophy (TTD). The repair of damaged DNA involves at least 30 polypeptides within two different sub-pathways of NER known as transcription-coupled repair (TCR-NER) and global genome repair (GGR-NER). TCR refers to the expedited repair of lesions located in the actively transcribed strand of genes by RNA polymerase II (RNAP II). In GGR-NER the first step of damage recognition involves XPC-hHR23B complex together with XPE complex (in prokaryotes, uvrAB complex). The following steps of GGR-NER and TCR-NER are similar.
